AGORA2 Bacillus massilioanorexius AP8: Phenylalanine metabolism
Organism: Bacillus massilioanorexius AP8
12 reactions and 14 genes.

1. 3-deoxy-D-arabino-heptulosonate 7-phosphate synthetase (DDPA), EC 4.1.2.15
   D-Erythrose 4-phosphate + H2O + Phosphoenolpyruvate → 2-Dehydro-3-deoxy-D-arabino-heptonate 7-phosphate + phosphate  (cytosol)
   Genes: BN349_RS18845 and unknown genes

2. 3-dehydroquinate synthase (DHQS), EC 4.2.3.4
   2-Dehydro-3-deoxy-D-arabino-heptonate 7-phosphate → 3-Dehydroquinate + phosphate  (cytosol)
   Genes: BN349_RS09300

3. 3-dehydroquinate dehydratase, irreversible (DHQTi), EC 4.2.1.10
   3-Dehydroquinate → 3-Dehydroshikimate + H2O  (cytosol)
   Genes: BN349_RS04575

4. shikimate dehydrogenase (SHK3Dr), EC 1.1.1.25
   3-Dehydroshikimate + H+ + NADPH ⇌ NADP+ + Shikimate  (cytosol)
   Genes: BN349_RS12550 or (BN349_RS04580 or BN349_RS04570)

5. shikimate kinase (SHKK), EC 2.7.1.71
   ATP + Shikimate → ADP + H+ + Shikimate 5-phosphate  (cytosol)
   Genes: BN349_RS07790

6. 3-phosphoshikimate 1-carboxyvinyltransferase (PSCVT), EC 2.5.1.19
   Phosphoenolpyruvate + Shikimate 5-phosphate ⇌ 5-O-(1-Carboxyvinyl)-3-phosphoshikimate + phosphate  (cytosol)
   Genes: BN349_RS09275

7. chorismate synthase (CHORS), EC 4.2.3.5
   5-O-(1-Carboxyvinyl)-3-phosphoshikimate → chorismate + phosphate  (cytosol)
   Genes: BN349_RS09305

8. chorismate mutase (CHORM), EC 5.4.99.5
   chorismate → Prephenate  (cytosol)
   Genes: BN349_RS09295

9. L-arogenate:2-oxoglutarate aminotransferase (LARGNAT), EC 2.6.1.57
   L-Arogenate + Oxaloacetate ⇌ L-aspartate + Prephenate  (cytosol)
   Genes: BN349_RS12940 or BN349_RS09285

10. prephenate dehydratase (PPNDH), EC 4.2.1.51
   H+ + Prephenate → CO2 + H2O + keto-phenylpyruvate  (cytosol)
   Genes: BN349_RS12960

11. Phenylalanine Transaminase (PHETA1), EC 2.6.1.1, 2.6.1.42, 2.6.1.5, 2.6.1.57, 2.6.1.58, 2.6.1.9
   2-Oxoglutarate + L-phenylalanine ⇌ L-glutamate + keto-phenylpyruvate  (cytosol)
   Genes: BN349_RS12940 or (BN349_RS09285 and BN349_RS09285)

12. 4-hydroxy-2-oxopentanoate aldolase (HOPNTAL), EC 4.1.3.39
   4-Hydroxy-2-oxopentanoate → Acetaldehyde + Pyruvate  (cytosol)
   Genes: BN349_RS06315

Genes: BN349_RS09295, BN349_RS09305, BN349_RS18845, BN349_RS09300, BN349_RS04575, BN349_RS06315, BN349_RS12940, BN349_RS09285, BN349_RS12960, BN349_RS09275, BN349_RS12550, BN349_RS04580, BN349_RS04570, BN349_RS07790